UDP-N-acetyl-alpha-D-glucosamine biosynthesis in Gracilibacillus ureilyticus

Class: Nucleotide-sugar biosynthesis. Proteins placed by automatic annotation (unreviewed entries).

Sub-pathway: UDP-N-acetyl-alpha-D-glucosamine from N-acetyl-alpha-D-glucosamine 1-phosphate
Step 1 of 1: UDP-N-acetylglucosamine diphosphorylase (EC 2.7.7.23); glucosamine-1-phosphate N-acetyltransferase (EC 2.3.1.157). Genes: glmU (SAMN04487944_12534, A0A1H9VN80)
  N-acetyl-alpha-D-glucosamine 1-phosphate + UTP + H(+) = UDP-N-acetyl-alpha-D-glucosamine + diphosphate [RHEA:13509]
  alpha-D-glucosamine 1-phosphate + acetyl-CoA = N-acetyl-alpha-D-glucosamine 1-phosphate + CoA + H(+) [RHEA:13725]
